Organism: Citrus clementina
Source: MapMan bin assignment (PLAZA 5.0)

Genes assigned to this bin (1):
- LOC18036997 (N-alpha-acetyltransferase 40)

MapMan bin: Protein modification > acetylation > N-terminal acetylase (NatD)
Identifier: 18.2.4
Parent bin: Protein modification > acetylation
